Pathway: Methane metabolism - Mycolicibacter sinensis
KEGG pathway mjd00680
Organism: Mycolicibacter sinensis (Prokaryotes > Bacteria > Actinomycetota > Mycolicibacter)
Genes are placed on KEGG's reference pathway by orthology. The organism may not use every step.
Class: Metabolism > Energy metabolism

[Serine biosynthesis, glycerate-3P => serine (module M00020, complete in this genome)]
1) 3-Phospho-D-glycerate => 3-Phosphonooxypyruvate. 3-Phospho-D-glycerate + NAD+ <=> 3-Phosphonooxypyruvate + NADH + H+ (R01513, EC 1.1.1.95). Catalysed by D-3-phosphoglycerate dehydrogenase / 2-oxoglutarate reductase: serA1 (JDM601_2718).
2) 3-Phosphonooxypyruvate => O-Phospho-L-serine. O-Phospho-L-serine + 2-Oxoglutarate <=> 3-Phosphonooxypyruvate + L-Glutamate (R04173, EC 2.6.1.52). Catalysed by phosphoserine aminotransferase: serC (JDM601_0810).
3) O-Phospho-L-serine => L-Serine. O-Phospho-L-serine + H2O <=> L-Serine + Orthophosphate (R00582, EC 3.1.3.3). Catalysed by phosphoserine phosphatase: serB2 (JDM601_2770).

[F420 biosynthesis, archaea (module M00378, partly present)]
1) 5-Amino-6-(1-D-ribitylamino)uracil => 5-Amino-5-(4-hydroxybenzyl)-6-(D-ribitylimino)-5,6-dihydrouracil. 5-Amino-6-(1-D-ribitylamino)uracil + L-Tyrosine + S-Adenosyl-L-methionine <=> 5-Amino-5-(4-hydroxybenzyl)-6-(D-ribitylimino)-5,6-dihydrouracil + Iminoglycine + L-Methionine + 5'-Deoxyadenosine (R12161, EC 2.5.1.147). Catalysed by FO synthase: fbiC (JDM601_1161).
2) 5-Amino-5-(4-hydroxybenzyl)-6-(D-ribitylimino)-5,6-dihydrouracil => 7,8-Didemethyl-8-hydroxy-5-deazariboflavin. 5-Amino-5-(4-hydroxybenzyl)-6-(D-ribitylimino)-5,6-dihydrouracil + S-Adenosyl-L-methionine <=> 7,8-Didemethyl-8-hydroxy-5-deazariboflavin + Ammonia + L-Methionine + 5'-Deoxyadenosine (R12162, EC 4.3.1.32). Catalysed by FO synthase: fbiC.
3) New starting compound: (2S)-2-Phospholactate => (2S)-Lactyl-2-diphospho-5'-guanosine. (2S)-2-Phospholactate + GTP <=> (2S)-Lactyl-2-diphospho-5'-guanosine + Diphosphate (R09397, EC 2.7.7.68). Catalysed by 2-phospho-L-lactate/phosphoenolpyruvate guanylyltransferase: JDM601_2686.
4) (2S)-Lactyl-2-diphospho-5'-guanosine + 7,8-Didemethyl-8-hydroxy-5-deazariboflavin => Coenzyme F420-0. 7,8-Didemethyl-8-hydroxy-5-deazariboflavin + (2S)-Lactyl-2-diphospho-5'-guanosine <=> Coenzyme F420-0 + GMP (R09398, EC 2.7.8.28). Catalysed by LPPG:FO 2-phospho-L-lactate transferase: fbiA (JDM601_3010).
5) Coenzyme F420-0 => Coenzyme F420-1. Coenzyme F420-0 + GTP + L-Glutamate <=> Coenzyme F420-1 + GDP + Orthophosphate (R09399, EC 6.3.2.31). Catalysed by dehydro coenzyme F420 reductase / coenzyme F420-0:L-glutamate ligase / coenzyme F420-1:gamma-L-glutamate ligase: fbiB (JDM601_3011).
6) Coenzyme F420-1 => Coenzyme F420. Coenzyme F420-1 + GTP + L-Glutamate <=> Coenzyme F420 + GDP + Orthophosphate (R09400, EC 6.3.2.34). Catalysed by dehydro coenzyme F420 reductase / coenzyme F420-0:L-glutamate ligase / coenzyme F420-1:gamma-L-glutamate ligase: fbiB.

[Formaldehyde assimilation, ribulose monophosphate pathway (module M00345, partly present)]
1) D-Ribulose 5-phosphate + Formaldehyde => D-arabino-Hex-3-ulose 6-phosphate. Reaction R05338. No gene is listed for this step.
2) D-arabino-Hex-3-ulose 6-phosphate => D-Fructose 6-phosphate. Reaction R05339. No gene is listed for this step.
3) D-Fructose 6-phosphate => D-Fructose 1,6-bisphosphate. ATP + D-Fructose 6-phosphate <=> ADP + D-Fructose 1,6-bisphosphate (R00756, EC 2.7.1.11). Catalysed by ATP-dependent phosphofructokinase / diphosphate-dependent phosphofructokinase: pfkA_1 (JDM601_0646), pfkA (JDM601_2732).
4) D-Fructose 1,6-bisphosphate <=> D-Glyceraldehyde 3-phosphate. D-Fructose 1,6-bisphosphate <=> Glycerone phosphate + D-Glyceraldehyde 3-phosphate (R01068, EC 4.1.2.13). Catalysed by fructose-bisphosphate aldolase, class II: fba (JDM601_0357).

[Further reactions]
  Glycine => L-Serine. 5,10-Methylenetetrahydrofolate + Glycine + H2O <=> Tetrahydrofolate + L-Serine (R00945, EC 2.1.2.1). Catalysed by glycine hydroxymethyltransferase: glyA (JDM601_1039).
  2-Phospho-D-glycerate <=> Phosphoenolpyruvate. 2-Phospho-D-glycerate <=> Phosphoenolpyruvate + H2O (R00658, EC 4.2.1.11). Catalysed by enolase 1/2/3: eno (JDM601_0988).
  Oxaloacetate => (S)-Malate. (S)-Malate + NAD+ <=> Oxaloacetate + NADH + H+ (R00342, EC 1.1.1.37). Catalysed by malate dehydrogenase: mdh (JDM601_1212).
  Acetate <=> Acetyl phosphate. ATP + Acetate <=> ADP + Acetyl phosphate (R00315, EC 2.7.2.1). Catalysed by acetate kinase: ackA (JDM601_3027).
  Acetyl phosphate <=> Acetyl-CoA. Acetyl-CoA + Orthophosphate <=> CoA + Acetyl phosphate (R00230, EC 2.3.1.8). Catalysed by phosphate acetyltransferase: pta (JDM601_3028).
  Acetate <=> Acetyl-CoA. ATP + Acetate + CoA <=> AMP + Diphosphate + Acetyl-CoA (R00235, EC 6.2.1.1). Catalysed by acetyl-CoA synthetase: acs (JDM601_3945).
  (2R)-3-Sulfolactate => 3-Sulfopyruvate. (2R)-3-Sulfolactate + NAD+ <=> 3-Sulfopyruvate + NADH + H+ (R07136, EC 1.1.1.37). Catalysed by malate dehydrogenase: mdh.
  D-Fructose 1,6-bisphosphate => D-Fructose 6-phosphate. D-Fructose 1,6-bisphosphate + H2O <=> D-Fructose 6-phosphate + Orthophosphate (R00762, EC 3.1.3.11). Catalysed by fructose-1,6-bisphosphatase II: glpX (JDM601_1051).
  L-Serine => 5,10-Methylenetetrahydromethanopterin. L-Serine + 5,6,7,8-Tetrahydromethanopterin <=> 5,10-Methylenetetrahydromethanopterin + Glycine + H2O (R09099, EC 2.1.2.1). Catalysed by glycine hydroxymethyltransferase: glyA.
  2-Phospho-D-glycerate <=> 3-Phospho-D-glycerate (R01518, EC 5.4.2.11). Catalysed by 2,3-bisphosphoglycerate-dependent phosphoglycerate mutase: gpmA (JDM601_0477).
  Phosphoenolpyruvate => Enolpyruvoyl-2-diphospho-5'-guanosine. Phosphoenolpyruvate + GTP <=> Enolpyruvoyl-2-diphospho-5'-guanosine + Diphosphate (R12646, EC 2.7.7.105). Catalysed by 2-phospho-L-lactate/phosphoenolpyruvate guanylyltransferase: JDM601_2686.
  Enolpyruvoyl-2-diphospho-5'-guanosine + 7,8-Didemethyl-8-hydroxy-5-deazariboflavin => Dehydro coenzyme F420-0. Enolpyruvoyl-2-diphospho-5'-guanosine + 7,8-Didemethyl-8-hydroxy-5-deazariboflavin <=> GMP + Dehydro coenzyme F420-0 (R12648, EC 2.7.8.28). Catalysed by LPPG:FO 2-phospho-L-lactate transferase: fbiA.
  Dehydro coenzyme F420-0 => Coenzyme F420-0. Coenzyme F420-0 + FMN <=> Dehydro coenzyme F420-0 + Reduced FMN (R12720, EC 1.3.8.17). Catalysed by dehydro coenzyme F420 reductase / coenzyme F420-0:L-glutamate ligase / coenzyme F420-1:gamma-L-glutamate ligase: fbiB.
  Formate => CO2. Formate + NAD+ <=> H+ + CO2 + NADH (R00519, EC 1.17.1.9). Catalysed by formate dehydrogenase major subunit: JDM601_0277, JDM601_0278; formate dehydrogenase iron-sulfur subunit: hybA (JDM601_0276).
  S-(Hydroxymethyl)glutathione => S-Formylglutathione. S-(Hydroxymethyl)glutathione + NAD+ <=> S-Formylglutathione + NADH + H+ (R06983, EC 1.1.1.284). Catalysed by S-(hydroxymethyl)glutathione dehydrogenase / alcohol dehydrogenase: adhB (JDM601_0149), adhB (JDM601_3610).

[Modules complete in this genome]
  Serine biosynthesis, glycerate-3P => serine (M00020)
